One subsystem of Path2Models BMID000000140658, a genome-scale metabolic model of Plasmodium vivax (strain Salvador I): 8 reactions and 7 genes.
The model assigns no subsystems; reactions are grouped by the KEGG pathway of their KEGG reaction, so a group may be only a fragment of its pathway. Arrows are two-way because the pipeline did not curate directions.

reaction | equation | compartment | EC | gene rule | PMID
isocitrate hydro-lyase (cis-aconitate-forming) | H2O + cis-aconitate(3-) <=> isocitrate(3-) | intracellular | 4.2.1.3 | PVX_083005 | -
citrate hydro-lyase (cis-aconitate-forming) | H2O + cis-aconitate(3-) <=> citrate | intracellular | 4.2.1.3, 4.2.1.4 | PVX_083005 | -
acetyl-CoA:oxaloacetate C-acetyltransferase (thioester-hydrolysing) | H2O + acetyl-CoA(4-) + oxaloacetate <=> H(+) + CoA + citrate | intracellular | 2.3.3.1, 2.3.3.3, 4.1.3.7 | PVX_111595 | -
Acetyl-CoA:acetyl-CoA C-acetyltransferase | CoA + acetoacetyl-CoA(4-) <=> 2 acetyl-CoA(4-) | intracellular | 2.3.1.16, 2.3.1.9 | PVX_117935 | -
L-Glutamate:ammonia ligase (ADP-forming) | H(+) + L-glutamine zwitterion + ADP + phosphate <=> NH4(+) + ATP + L-glutamate | intracellular | 6.3.1.2 | PVX_099540 | -
glycine synthase | glycine + (6S)-5,6,7,8-tetrahydrofolate + NAD(+) <=> NADH(2-) + CO(2) + NH4(+) + (6R)-5,10-methylenetetrahydrofolate | intracellular | 1.4.4.2, 1.8.1.4, 2.1.2.10 | PVX_092250 or PVX_115235 | -
5,10-Methylenetetrahydrofolate:glycine hydroxymethyltransferase | (6R)-5,10-methylenetetrahydrofolate + H2O + glycine <=> L-serine + (6S)-5,6,7,8-tetrahydrofolate | intracellular | 2.1.2.1 | PVX_100730 or PVX_115235 | -
L-Serine:glyoxylate aminotransferase | L-serine + glyoxylate <=> glycine + 3-hydroxypyruvate | intracellular | 2.6.1.45 | PVX_100730 | -

Genes: PVX_083005, PVX_111595, PVX_117935, PVX_099540, PVX_100730, PVX_115235, PVX_092250

Subsystem: Glyoxylate and dicarboxylate metabolism